Oxidative phosphorylation in Roseateles puraquae

Class: Energy metabolism. Proteins placed by automatic annotation (unreviewed entries).

Member: cytochrome-c oxidase (EC 7.1.1.9). Genes: ccoN (CDO81_10750, A0A254NGM2), ctaD (CDO81_05485, A0A254NN43)
  4 Fe(II)-[cytochrome c] + O2 + 8 H(+)(in) = 4 Fe(III)-[cytochrome c] + 2 H2O + 4 H(+)(out) [RHEA:11436]
Other members. Genes: ccoP (CDO81_10735, A0A254N8X8)
